Clusters of the STRING functional association network
Organism: Cajanus cajan
Each line gives the genes, then the name.

KK1_046986, KK1_037910, KK1_027976, KK1_014197, KK1_023125 -> Flavone and flavonol biosynthesis
KK1_040139, KK1_036864, KK1_033125, KK1_031796, KK1_030032, KK1_002540, KK1_014376, KK1_023467, KK1_017352, KK1_013051, KK1_008912, KK1_005078, KK1_007831 -> Mixed, incl. Glycosyl hydrolases 36, and EXPERA domain
KK1_040139, KK1_036864, KK1_033125, KK1_031796, KK1_014376, KK1_017352, KK1_008912 -> Mixed, incl. Glycosyl hydrolases 36, and Probable E3 ubiquitin-protein ligase XERICO-like
KK1_030032, KK1_002540, KK1_023467, KK1_013051, KK1_005078, KK1_007831 -> Mixed, incl. EXPERA domain, and Histidine phosphatase superfamily (branch 1)
KK1_046384, KK1_043327, KK1_038896, KK1_038862, KK1_037025, KK1_035949, KK1_033771, KK1_030544, KK1_027899, KK1_026633, KK1_025244, KK1_014314, KK1_015472, KK1_015473, KK1_015475, KK1_015651, KK1_015652, KK1_017681, KK1_018686, KK1_019469, KK1_019467, KK1_019466, KK1_019468, KK1_009890, KK1_010791, KK1_011209, KK1_005105, KK1_005384, KK1_008006, KK1_020090, KK1_020919 -> Mixed, incl. EGF-like calcium-binding, conserved site, and Serine-type endopeptidase inhibitor activity
KK1_043327, KK1_038896, KK1_033771, KK1_030544, KK1_026633, KK1_025244, KK1_014314, KK1_015651, KK1_015652, KK1_017681, KK1_018686, KK1_019469, KK1_019467, KK1_019466, KK1_019468, KK1_009890, KK1_010791, KK1_005105, KK1_005384, KK1_008006, KK1_020919 -> Mixed, incl. EGF-like calcium-binding, conserved site, and Sulphate anion transporter, conserved site
KK1_043327, KK1_038896, KK1_033771, KK1_030544, KK1_025244, KK1_015652, KK1_017681, KK1_018686, KK1_009890, KK1_010791, KK1_005105, KK1_005384, KK1_008006, KK1_020919 -> Mixed, incl. Complement Clr-like EGF domain, and Sulphate anion transporter, conserved site
KK1_030544, KK1_025244, KK1_017681, KK1_018686, KK1_005105, KK1_020919 -> EGF-like calcium-binding, conserved site, and Sulphate anion transporter, conserved site
KK1_033771, KK1_015652, KK1_009890, KK1_010791, KK1_005384, KK1_008006 -> Mixed, incl. Complement Clr-like EGF domain, and Regulation of locomotion
KK1_026633, KK1_014314, KK1_015651, KK1_019469, KK1_019467, KK1_019468 -> Mixed, incl. Sec20, and EGF-like calcium-binding, conserved site
KK1_046384, KK1_038862, KK1_027899, KK1_015473, KK1_015475 -> Mixed, incl. Peptide hormone binding, and Glycoside hydrolase, family 14B, plant
KK1_045805, KK1_039956, KK1_039945, KK1_039737, KK1_038720, KK1_036861, KK1_036396, KK1_034864, KK1_031369, KK1_028199, KK1_027456, KK1_027063, KK1_026987, KK1_025763, KK1_002805, KK1_002981, KK1_003089, KK1_023212, KK1_017711, KK1_018822, KK1_019534, KK1_012369, KK1_013355, KK1_023864, KK1_023865, KK1_022156, KK1_022472, KK1_009949, KK1_010310, KK1_007868 -> Mixed, incl. Mitochondrial ATP synthase g subunit, and HR-like lesion-inducer
KK1_045805, KK1_039956, KK1_039945, KK1_038720, KK1_036861, KK1_034864, KK1_031369, KK1_028199, KK1_027456, KK1_027063, KK1_026987, KK1_002805, KK1_003089, KK1_023212, KK1_017711, KK1_012369, KK1_023864, KK1_023865, KK1_022156, KK1_022472, KK1_009949, KK1_007868 -> Mixed, incl. Mitochondrial ATP synthase g subunit, and HR-like lesion-inducer
KK1_045805, KK1_036861, KK1_034864, KK1_031369, KK1_027456, KK1_026987, KK1_002805, KK1_023212, KK1_017711, KK1_012369, KK1_023864, KK1_023865, KK1_009949 -> Mixed, incl. Mitochondrial ATP synthase g subunit, and HR-like lesion-inducer
KK1_036861, KK1_027456, KK1_002805, KK1_023864, KK1_023865 -> Mitochondrial ATP synthase g subunit, and NADH-ubiquinone reductase complex 1 MLRQ subunit
KK1_039956, KK1_039945, KK1_027063, KK1_022156, KK1_022472 -> NADH dehydrogenase complex
KK1_039737, KK1_036396, KK1_025763, KK1_002981, KK1_018822, KK1_019534, KK1_013355, KK1_010310 -> Mixed, incl. Basic leucine zipper 8/43, and NADH-ubiquinone reductase complex 1 MLRQ subunit
KK1_048222, KK1_044424, KK1_040513, KK1_031803, KK1_002053, KK1_013842, KK1_014192, KK1_022658 -> B-Box-type zinc finger, and Bulb-type mannose-specific lectin
KK1_046780, KK1_041706, KK1_040821, KK1_039580, KK1_037881, KK1_034531, KK1_034500, KK1_034461, KK1_033156, KK1_031962, KK1_029079, KK1_025730, KK1_001476, KK1_001952, KK1_003858, KK1_004122, KK1_014227, KK1_014895, KK1_019454, KK1_019465, KK1_019519, KK1_012341, KK1_013087, KK1_013372, KK1_013382, KK1_021900, KK1_008328, KK1_009650, KK1_010958, KK1_005542, KK1_006207, KK1_006682, KK1_020421 -> Mixed, incl. Glycosyltransferase family 17, and Carbohydrate:proton symporter activity
KK1_046780, KK1_040821, KK1_039580, KK1_037881, KK1_034531, KK1_034500, KK1_034461, KK1_031962, KK1_025730, KK1_001952, KK1_003858, KK1_014227, KK1_019454, KK1_019465, KK1_019519, KK1_012341, KK1_021900, KK1_010958, KK1_006207, KK1_006682 -> Mixed, incl. Glycosyltransferase family 17, and Carbohydrate:proton symporter activity
KK1_040821, KK1_037881, KK1_034500, KK1_034461, KK1_025730, KK1_003858, KK1_014227, KK1_019454, KK1_019465, KK1_019519, KK1_012341, KK1_021900, KK1_010958, KK1_006682 -> Mixed, incl. Carbohydrate:proton symporter activity, and Plasmodesmata-mediated intercellular transport
KK1_034500, KK1_014227, KK1_019465, KK1_019519, KK1_021900, KK1_006682 -> Mixed, incl. Carbohydrate:proton symporter activity, and Chitinase class I
KK1_040821, KK1_037881, KK1_034461, KK1_025730, KK1_003858, KK1_019454, KK1_010958 -> Mixed, incl. Plasmodesmata-mediated intercellular transport, and Cyclophilin-type peptidyl-prolyl cis-trans isomerase
KK1_039580, KK1_034531, KK1_031962, KK1_001952, KK1_006207 -> Glycosyltransferase family 17
KK1_041706, KK1_033156, KK1_029079, KK1_001476, KK1_004122, KK1_014895, KK1_013087, KK1_013372, KK1_013382, KK1_008328, KK1_009650, KK1_005542, KK1_020421 -> Mixed, incl. Serine/threonine phosphatases, family 2C, catalytic domain, and Pentatricopeptide repeat-containing protein THA8L-like
KK1_041706, KK1_001476, KK1_013372, KK1_013382, KK1_008328, KK1_009650 -> Mixed, incl. Pentatricopeptide repeat-containing protein THA8L-like, and Serine/threonine phosphatases, family 2C, catalytic domain
KK1_033156, KK1_029079, KK1_004122, KK1_005542, KK1_020421 -> Leucine-rich repeat, cysteine-containing subtype, and Response to arsenic-containing substance
KK1_043662, KK1_039932, KK1_039264, KK1_038409, KK1_037487, KK1_031321, KK1_030200, KK1_002975, KK1_014644, KK1_022820, KK1_022945, KK1_023614, KK1_017643, KK1_018437, KK1_018749, KK1_012274, KK1_013522, KK1_013651, KK1_009928, KK1_010989, KK1_010981, KK1_005245, KK1_007008 -> Mostly uncharacterized, incl. COPI associated protein, and Domain in transcription factors and synapse-associated proteins
KK1_039932, KK1_039264, KK1_037487, KK1_023614, KK1_017643, KK1_018437, KK1_018749, KK1_012274, KK1_013522, KK1_010981, KK1_005245 -> Mixed, incl. COPI associated protein, and Transmembrane protein 135
KK1_023614, KK1_017643, KK1_018437, KK1_012274, KK1_010981, KK1_005245 -> Mixed, incl. COPI associated protein, and Protein of unknown function DUF3755
KK1_039932, KK1_039264, KK1_037487, KK1_018749, KK1_013522 -> Mixed, incl. Transmembrane protein 135, and Zinc finger protein MBS1/2-like
KK1_043662, KK1_002975, KK1_014644, KK1_022945, KK1_010989, KK1_007008 -> Mixed, incl. Dynamin GTPase effector domain, and LysM and putative peptidoglycan-binding domain-containing protein 1-4
KK1_045929, KK1_042852, KK1_042476, KK1_042176, KK1_039735, KK1_039251, KK1_037073, KK1_035684, KK1_035613, KK1_035139, KK1_032781, KK1_030231, KK1_029333, KK1_028251, KK1_027192, KK1_025640, KK1_025127, KK1_025190, KK1_024797, KK1_024334, KK1_000224, KK1_000315, KK1_000446, KK1_001172, KK1_001926, KK1_002315, KK1_002848, KK1_003047, KK1_003182, KK1_004436, KK1_015140, KK1_015268, KK1_022986, KK1_023222, KK1_015983, KK1_016006, KK1_019415, KK1_012201, KK1_013222, KK1_022485, KK1_009516, KK1_009490, KK1_010004, KK1_010169, KK1_011116, KK1_011129, KK1_011182, KK1_004846, KK1_006452, KK1_006921, KK1_007082, KK1_007203, KK1_008070, KK1_019922 -> Phosphoprotein, and Regulation of ethylene-activated signaling pathway
KK1_042852, KK1_042476, KK1_039735, KK1_035684, KK1_035613, KK1_032781, KK1_030231, KK1_028251, KK1_025127, KK1_025190, KK1_000224, KK1_000315, KK1_000446, KK1_001172, KK1_002315, KK1_002848, KK1_003047, KK1_003182, KK1_004436, KK1_022986, KK1_015983, KK1_016006, KK1_012201, KK1_009516, KK1_009490, KK1_010004, KK1_011129, KK1_011182, KK1_006921, KK1_007082, KK1_008070, KK1_019922 -> Phosphoprotein
KK1_042476, KK1_039735, KK1_035684, KK1_035613, KK1_030231, KK1_028251, KK1_025127, KK1_025190, KK1_000224, KK1_000315, KK1_000446, KK1_001172, KK1_002848, KK1_003047, KK1_004436, KK1_015983, KK1_016006, KK1_012201, KK1_009516, KK1_009490, KK1_010004, KK1_011129, KK1_006921, KK1_007082, KK1_019922 -> Phosphoprotein
KK1_042476, KK1_035684, KK1_035613, KK1_030231, KK1_028251, KK1_025127, KK1_025190, KK1_000224, KK1_000315, KK1_000446, KK1_003047, KK1_004436, KK1_015983, KK1_012201, KK1_009516, KK1_009490, KK1_011129, KK1_006921, KK1_007082, KK1_019922 -> Phosphoprotein
KK1_035613, KK1_030231, KK1_028251, KK1_025190, KK1_000224, KK1_000315, KK1_000446, KK1_003047, KK1_015983, KK1_009490, KK1_019922 -> Hpt domain, and CHASE domain
KK1_035613, KK1_025190, KK1_000315, KK1_009490, KK1_019922 -> HPT domain superfamily, and Two-component regulatory system
KK1_042476, KK1_035684, KK1_012201, KK1_009516, KK1_011129, KK1_006921 -> Phosphorelay response regulator activity, and Signal transduction histidine kinase, dimerisation/phosphoacceptor domain superfamily
KK1_032781, KK1_002315, KK1_003182, KK1_022986, KK1_011182 -> Jasmonoyl-valine synthetase activity, and Two-component regulatory system
